Jatrophihabitans cynanchi SB3-54

Carbohydrate-active enzymes of this genome, by CAZy family (locus or protein name [GenBank protein]).
Taxonomy ID: 2944128
Lineage: cellular organisms; Bacteria; Bacillati; Actinomycetota; Actinomycetes; Jatrophihabitantales; Jatrophihabitantaceae; Jatrophihabitans
Glycoside Hydrolases (GH) in 33 proteins; GlycosylTransferases (GT) in 39 proteins; Polysaccharide Lyases (PL) in 1 proteins; Carbohydrate Esterases (CE) in 6 proteins; Carbohydrate-Binding Modules (CBM) in 14 proteins

GH1
  M6B22_02200 [WAX57590.1]
GH3
  M6B22_08185 [WAX58729.1]
  M6B22_08775 [WAX58842.1]
  M6B22_01230 [WAX57404.1]
  M6B22_22005 [WAX57163.1]
GH13
  M6B22_00695 (TreY) [WAX57301.1]
  M6B22_19940 [WAX56773.1]
  M6B22_05090 [WAX58145.1]
  M6B22_19905 (TreS) [WAX56767.1]
GH15
  M6B22_15255 [WAX55887.1]
  M6B22_18365 [WAX56480.1]
GH16
  M6B22_07965 [WAX58686.1]
GH18+CBM5+CBM5
  M6B22_17205 [WAX56256.1]
GH23
  M6B22_12885 [WAX55440.1]
GH25
  M6B22_15990 [WAX56027.1]
GH27+CBM51
  M6B22_03135 [WAX57773.1]
GH35+CBM51
  M6B22_03140 [WAX57774.1]
GH65
  M6B22_22020 [WAX57166.1]
  M6B22_02550 [WAX57658.1]
GH92
  M6B22_05560 [WAX58230.1]
GH176
  M6B22_02520 [WAX57652.1]
GH184
  M6B22_07205 [WAX58544.1]
  M6B22_11175 [WAX55122.1]
GHnc
  M6B22_05835 [WAX58283.1]
  M6B22_05050 [WAX58137.1]
  M6B22_11695 [WAX55220.1]
  M6B22_12465 [WAX55359.1]
  M6B22_16240 [WAX56076.1]
GT2
  M6B22_21410 [WAX57051.1]
  M6B22_04140 [WAX57961.1]
  M6B22_07715 [WAX58644.1]
  M6B22_07570 [WAX58615.1]
  M6B22_19975 [WAX56780.1]
  M6B22_15940 [WAX56018.1]
  M6B22_15355 [WAX55905.1]
  M6B22_16025 [WAX56034.1]
  M6B22_15905 [WAX56011.1]
  M6B22_11555 [WAX55193.1]
  M6B22_17210 [WAX56257.1]
  M6B22_15380 [WAX55910.1]
GT2+GT2
  M6B22_16000 [WAX56029.1]
GT2+GTnc
  M6B22_16015 [WAX56032.1]
GT4
  M6B22_04265 [WAX57986.1]
  M6B22_10900 [WAX59247.1]
  M6B22_20400 [WAX56864.1]
  M6B22_09230 [WAX58925.1]
  M6B22_04425 [WAX58018.1]
  M6B22_21945 [WAX57152.1]
  M6B22_02540 [WAX57656.1]
  M6B22_03935 [WAX57921.1]
  M6B22_16295 (GlgA) [WAX56086.1]
  M6B22_15345 [WAX55903.1]
  M6B22_13480 (MshA) [WAX55552.1]
  M6B22_15335 [WAX55901.1]
GT20
  M6B22_20150 [WAX56814.1]
GT28
  M6B22_04605 [WAX58053.1]
  M6B22_20080 [WAX56800.1]
GT35
  M6B22_19945 (GlgP) [WAX56774.1]
GT39
  M6B22_15050 [WAX55849.1]
GT51
  M6B22_10665 [WAX59201.1]
  M6B22_12650 [WAX55395.1]
GT81
  M6B22_04755 [WAX58083.1]
GT119
  M6B22_04835 (RodA) [WAX58099.1]
GTnc
  M6B22_09235 [WAX58926.1]
  M6B22_10795 [WAX59226.1]
  M6B22_18320 [WAX56471.1]
PLnc
  M6B22_15395 [WAX55913.1]
CE4
  M6B22_04610 [WAX58054.1]
  M6B22_15350 (fragment) [WAX55904.1]
  M6B22_14665 [WAX55776.1]
CE9
  M6B22_08810 (NagA) [WAX58849.1]
CE14
  M6B22_15660 (McA) [WAX55963.1]
  M6B22_16215 (MshB) [WAX56071.1]
CBM35+CBM35+GH31
  M6B22_05545 [WAX58228.1]
CBM48+GH13
  M6B22_00705 (TreZ) [WAX57303.1]
  M6B22_19895 (GlgB) [WAX56765.1]
  M6B22_00690 (GlgX) [WAX57300.1]
  M6B22_03975 (GlgX) [WAX57929.1]
CBM50
  M6B22_19830 [WAX59331.1]
  M6B22_06990 [WAX58502.1]
  M6B22_02930 [WAX57732.1]
  M6B22_10035 [WAX59077.1]
  M6B22_16550 [WAX56134.1]
CBM108
  M6B22_18735 [WAX56547.1]